# Oropetium_20150105_17746 targets

Organism: Oropetium thomaeum
Source: PlantRegMap
Method: promoter motif matches that lie in conserved elements or pass the FunTFBS conservation filter

Targets with a functional binding site (FunTFBS) (8):
Oropetium_20150105_03782, Oropetium_20150105_22749, Oropetium_20150105_03781, Oropetium_20150105_07953, Oropetium_20150105_07752, Oropetium_20150105_02004, Oropetium_20150105_16045, Oropetium_20150105_23707

Targets with a motif in a conserved element (123):
Oropetium_20150105_06314, Oropetium_20150105_25747, Oropetium_20150105_12983, Oropetium_20150105_02886, Oropetium_20150105_02560, Oropetium_20150105_24621, Oropetium_20150105_28090, Oropetium_20150105_14299, Oropetium_20150105_17699, Oropetium_20150105_02859, Oropetium_20150105_04280, Oropetium_20150105_13072, Oropetium_20150105_09340, Oropetium_20150105_06597, Oropetium_20150105_15390, Oropetium_20150105_27590, Oropetium_20150105_23073, Oropetium_20150105_07486, Oropetium_20150105_24930, Oropetium_20150105_07175, Oropetium_20150105_23688, Oropetium_20150105_12892, Oropetium_20150105_18796, Oropetium_20150105_08305, Oropetium_20150105_07521,
Oropetium_20150105_04551, Oropetium_20150105_17176, Oropetium_20150105_11384, Oropetium_20150105_10180, Oropetium_20150105_26322, Oropetium_20150105_13060, Oropetium_20150105_13601, Oropetium_20150105_11415, Oropetium_20150105_09362, Oropetium_20150105_11098, Oropetium_20150105_23112, Oropetium_20150105_19276, Oropetium_20150105_03627, Oropetium_20150105_16561, Oropetium_20150105_11476, Oropetium_20150105_21774, Oropetium_20150105_18096, Oropetium_20150105_00397, Oropetium_20150105_17055, Oropetium_20150105_03307, Oropetium_20150105_06334, Oropetium_20150105_17935, Oropetium_20150105_13804, Oropetium_20150105_01603, Oropetium_20150105_01468,
Oropetium_20150105_04920, Oropetium_20150105_25549, Oropetium_20150105_19020, Oropetium_20150105_00840, Oropetium_20150105_07797, Oropetium_20150105_03820, Oropetium_20150105_18255, Oropetium_20150105_08494, Oropetium_20150105_02889, Oropetium_20150105_11773, Oropetium_20150105_11548, Oropetium_20150105_17562, Oropetium_20150105_09318, Oropetium_20150105_23181, Oropetium_20150105_16599, Oropetium_20150105_01888, Oropetium_20150105_21717, Oropetium_20150105_06717, Oropetium_20150105_12466, Oropetium_20150105_06692, Oropetium_20150105_27693, Oropetium_20150105_21767, Oropetium_20150105_23644, Oropetium_20150105_05163, Oropetium_20150105_03314,
Oropetium_20150105_17887, Oropetium_20150105_14262, Oropetium_20150105_17794, Oropetium_20150105_09640, Oropetium_20150105_06664, Oropetium_20150105_04189, Oropetium_20150105_23566, Oropetium_20150105_04714, Oropetium_20150105_00186, Oropetium_20150105_08890, Oropetium_20150105_15327, Oropetium_20150105_18980, Oropetium_20150105_00537, Oropetium_20150105_20727, Oropetium_20150105_09354, Oropetium_20150105_26688, Oropetium_20150105_07571, Oropetium_20150105_18507, Oropetium_20150105_12861, Oropetium_20150105_27197, Oropetium_20150105_11891, Oropetium_20150105_00450, Oropetium_20150105_00771, Oropetium_20150105_01554, Oropetium_20150105_28174,
Oropetium_20150105_10846, Oropetium_20150105_25438, Oropetium_20150105_17737, Oropetium_20150105_12859, Oropetium_20150105_28089, Oropetium_20150105_27592, Oropetium_20150105_14744, Oropetium_20150105_22931, Oropetium_20150105_17310, Oropetium_20150105_27427, Oropetium_20150105_12313, Oropetium_20150105_09339, Oropetium_20150105_18797, Oropetium_20150105_27591, Oropetium_20150105_16868, Oropetium_20150105_11340, Oropetium_20150105_18135, Oropetium_20150105_24011, Oropetium_20150105_19660, Oropetium_20150105_26230, Oropetium_20150105_02875, Oropetium_20150105_15389, Oropetium_20150105_01842
